Selenocompound metabolism in Dialister sp. UBA1703 (metagenomic species pangenome msp_1153)
Subsystem of Gut microbiome atlas model msp_1153, a genome-scale metabolic model of Dialister sp. UBA1703 (metagenomic species pangenome msp_1153). It holds 5 reactions.
The model file names no subsystems; reactions are grouped by the subsystem or pathway that their identifiers have in BiGG, VMH, KEGG or MetaCyc, so a group may be only a fragment of its pathway.

reaction | equation | compartment | EC | gene rule | PMID
Selenomethionine methanethiol-lyase (deaminating) | H2O + Selenomethionine ⇌ NH3 + 2-Oxobutyrate + Methaneselenol | cytosol | 4.4.1.11 | - | -
O-Succinyl-L-homoserine succinate-lyase (adding cysteine) | Selenocysteine + O-Succinylhomoserine ⇌ Succinate + H+ + Selenocystathionine | cytosol | 2.5.1.48 | - | -
Selenocystathionine L-homocysteine-lyase (deaminating) | H2O + Selenocystathionine → NH3 + Pyruvate + Selenohomocysteine | cytosol | 4.4.1.8 | - | -
O-Phosphorylhomoserine succinate-lyase (adding cysteine) | Selenocysteine + O-Phosphorylhomoserine ⇌ Phosphate + H+ + Selenocystathionine | cytosol | 2.5.1.48 | - | -
Hydrogen selenide:NADP+ oxidoreductase | 3 NADPH + 3 H+ + Selenite → 3 H2O + 3 NADP + Selenide | cytosol | 1.8.1.- | - | -